Protein homeostasis > ubiquitin-proteasome system > ubiquitin-fold protein deconjugation > ubiquitin deconjugation > UCH deubiquitinase activities > deubiquitinase (UCH1/2)
Lactuca sativa, MapMan bin assignment (PLAZA 5.0)

Identifier: 19.2.3.1.3.1
Parent bin: Protein homeostasis > ubiquitin-proteasome system > ubiquitin-fold protein deconjugation > ubiquitin deconjugation > UCH deubiquitinase activities

Genes assigned to this bin (1):
- Lsat_1_v5_gn_9_15540
